Pathway: Amino sugar and nucleotide sugar metabolism - Thermus antranikianii
KEGG pathway tant00520
Organism: Thermus antranikianii (Prokaryotes > Bacteria > Deinococcota > Thermus)
Projected from a reference pathway through KEGG orthologs, so not all of it need apply to this organism.
Class: Metabolism > Glycan biosynthesis and metabolism

UDP-MurNAc biosynthesis, Fru-6P => UDP-MurNAc (module M00995, complete in this genome):
1) D-Fructose 6-phosphate => D-Glucosamine 6-phosphate. L-Glutamine + D-Fructose 6-phosphate <=> L-Glutamate + D-Glucosamine 6-phosphate (R00768, EC 2.6.1.16). Catalysed by glutamine---fructose-6-phosphate transaminase (isomerizing): KNN15_01420, glmS (KNN15_03700).
2) D-Glucosamine 6-phosphate <=> alpha-D-Glucosamine 1-phosphate. alpha-D-Glucosamine 1-phosphate <=> D-Glucosamine 6-phosphate (R02060, EC 5.4.2.10). Catalysed by phosphoglucosamine mutase: KNN15_09725.
3) alpha-D-Glucosamine 1-phosphate => N-Acetyl-alpha-D-glucosamine 1-phosphate. Acetyl-CoA + alpha-D-Glucosamine 1-phosphate <=> CoA + N-Acetyl-alpha-D-glucosamine 1-phosphate (R05332, EC 2.3.1.157). Catalysed by bifunctional UDP-N-acetylglucosamine pyrophosphorylase / glucosamine-1-phosphate N-acetyltransferase: glmU (KNN15_03015).
4) N-Acetyl-alpha-D-glucosamine 1-phosphate => UDP-N-acetyl-alpha-D-glucosamine. UTP + N-Acetyl-alpha-D-glucosamine 1-phosphate <=> Diphosphate + UDP-N-acetyl-alpha-D-glucosamine (R00416, EC 2.7.7.23). Catalysed by bifunctional UDP-N-acetylglucosamine pyrophosphorylase / glucosamine-1-phosphate N-acetyltransferase: glmU.
5) UDP-N-acetyl-alpha-D-glucosamine => UDP-N-acetyl-3-(1-carboxyvinyl)-D-glucosamine. Phosphoenolpyruvate + UDP-N-acetyl-alpha-D-glucosamine <=> UDP-N-acetyl-3-(1-carboxyvinyl)-D-glucosamine + Orthophosphate (R00660, EC 2.5.1.7). Catalysed by UDP-N-acetylglucosamine 1-carboxyvinyltransferase: murA (KNN15_07880).
6) UDP-N-acetyl-3-(1-carboxyvinyl)-D-glucosamine => UDP-N-acetylmuramate. UDP-N-acetylmuramate + NAD+ <=> UDP-N-acetyl-3-(1-carboxyvinyl)-D-glucosamine + NADH + H+ (R03191, EC 1.3.1.98). Catalysed by UDP-N-acetylmuramate dehydrogenase: KNN15_12300. Alternatively: UDP-N-acetylmuramate + NADP+ <=> UDP-N-acetyl-3-(1-carboxyvinyl)-D-glucosamine + NADPH + H+ (R03192, EC 1.3.1.98). Catalysed by UDP-N-acetylmuramate dehydrogenase: KNN15_12300.

UDP-Gal biosynthesis, Gal => UDP-Gal (module M00554, complete in this genome):
1) alpha-D-Galactose => alpha-D-Galactose 1-phosphate. ATP + alpha-D-Galactose <=> ADP + alpha-D-Galactose 1-phosphate (R01092, EC 2.7.1.6). Catalysed by galactokinase: galK (KNN15_11210).
2) alpha-D-Galactose 1-phosphate <=> UDP-alpha-D-galactose. UDP-glucose + alpha-D-Galactose 1-phosphate <=> D-Glucose 1-phosphate + UDP-alpha-D-galactose (R00955, EC 2.7.7.12). Catalysed by UDPglucose--hexose-1-phosphate uridylyltransferase: galT (KNN15_01110).

UDP-Glc biosynthesis, Glc => UDP-Glc (module M00549, partly present):
1) alpha-D-Glucose => alpha-D-Glucose 6-phosphate. ATP + alpha-D-Glucose <=> ADP + alpha-D-Glucose 6-phosphate (R01786, EC 2.7.1.2). Catalysed by glucokinase: KNN15_03555.
2) alpha-D-Glucose 6-phosphate <=> D-Glucose 1-phosphate. D-Glucose 1-phosphate <=> alpha-D-Glucose 6-phosphate (R00959, EC 5.4.2.2). Catalysed by phosphoglucomutase: KNN15_04835.
3) D-Glucose 1-phosphate <=> UDP-glucose. Reaction R00289. No gene is listed for this step.

GDP-Man biosynthesis, Fru-6P => GDP-Man (module M01000, partly present):
1) D-Fructose 6-phosphate <=> D-Mannose 6-phosphate. D-Mannose 6-phosphate <=> D-Fructose 6-phosphate (R00772, EC 5.3.1.8). Catalysed by mannose-6-phosphate isomerase: KNN15_01670.
2) D-Mannose 6-phosphate <=> D-Mannose 1-phosphate. Reaction R01818. No gene is listed for this step.
3) D-Mannose 1-phosphate <=> GDP-mannose. GTP + D-Mannose 1-phosphate <=> Diphosphate + GDP-mannose (R00885, EC 2.7.7.13). Catalysed by mannose-1-phosphate guanylyltransferase: KNN15_05660.

Further reactions:
  UDP-glucose => UDP-glucuronate. UDP-glucose + H2O + 2 NAD+ <=> UDP-glucuronate + 2 NADH + 2 H+ (R00286, EC 1.1.1.22). Catalysed by UDPglucose 6-dehydrogenase: KNN15_05650.
  UDP-glucose <=> UDP-alpha-D-galactose (R00291, EC 5.1.3.2). Catalysed by UDP-glucose 4-epimerase: KNN15_09815.
  UDP-N-acetyl-alpha-D-glucosamine <=> UDP-N-acetyl-D-mannosamine (R00420, EC 5.1.3.14). Catalysed by UDP-N-acetylglucosamine 2-epimerase (non-hydrolysing): wecB (KNN15_07260).
  N-Acetyl-D-glucosamine 6-phosphate => D-Glucosamine 6-phosphate. N-Acetyl-D-glucosamine 6-phosphate + H2O <=> D-Glucosamine 6-phosphate + Acetate (R02059, EC 3.5.1.25). Catalysed by N-acetylglucosamine-6-phosphate deacetylase: nagA (KNN15_10535).
  alpha-D-Glucose 6-phosphate <=> beta-D-Fructose 6-phosphate (R02740, EC 5.3.1.9). Catalysed by glucose-6-phosphate isomerase: pgi (KNN15_04575), KNN15_12850.
  alpha-D-Glucose 6-phosphate <=> D-Fructose 6-phosphate (R13199, EC 5.3.1.9). Catalysed by glucose-6-phosphate isomerase: pgi, KNN15_12850.
  D-Glucose 1-phosphate <=> ADP-glucose. ATP + D-Glucose 1-phosphate <=> Diphosphate + ADP-glucose (R00948, EC 2.7.7.27). Catalysed by glucose-1-phosphate adenylyltransferase: glgC (KNN15_06490).
  GDP-L-fucose <=> GDP-4-dehydro-6-deoxy-D-mannose. GDP-L-fucose + NADP+ <=> GDP-4-dehydro-6-deoxy-D-mannose + NADPH + H+ (R05692, EC 1.1.1.271). Catalysed by GDP-L-fucose synthase: KNN15_05705.
  D-Fructose => D-Fructose 6-phosphate. ATP + D-Fructose <=> ADP + D-Fructose 6-phosphate (R00760, EC 2.7.1.4). Catalysed by fructokinase: KNN15_04375.

Other genes on the map:
  gmd (KNN15_05700): GDP-mannose 4,6-dehydratase [K01711; EC 4.2.1.47]

Modules complete in this genome:
  UDP-Gal biosynthesis, Gal => UDP-Gal (M00554)
  UDP-GlcNAc biosynthesis, prokaryotes, Fru-6P => UDP-GlcNAc (M00909)
  UDP-MurNAc biosynthesis, Fru-6P => UDP-MurNAc (M00995)
